[Clostridium] innocuum LC-LUMC-CI-001

Carbohydrate-active enzymes of this genome, by CAZy family (locus or protein name [GenBank protein]).
Taxonomy ID: 1522
Lineage: cellular organisms; Bacteria; Bacillati; Bacillota; Clostridia; Eubacteriales; Clostridiaceae; Clostridium; [Clostridium] innocuum
Glycoside Hydrolases (GH) in 48 proteins; GlycosylTransferases (GT) in 26 proteins; Carbohydrate Esterases (CE) in 7 proteins; Carbohydrate-Binding Modules (CBM) in 3 proteins

GH1
  G4D55_09455 [QIX09276.1]
  G4D55_09085 (AscB) [QIX09203.1]
  G4D55_17535 [QIX10757.1]
  G4D55_16200 (fragment) [QIX10515.1]
  G4D55_15200 [QIX10339.1]
  G4D55_16250 [QIX10523.1]
  G4D55_17530 [QIX10756.1]
  G4D55_19365 [QIX11090.1]
  G4D55_20355 [QIX11274.1]
  G4D55_20500 [QIX11303.1]
  G4D55_02005 [QIX07923.1]
  G4D55_02015 [QIX07925.1]
  G4D55_00850 [QIX07705.1]
  G4D55_04255 [QIX08331.1]
  G4D55_04830 [QIX08436.1]
  G4D55_03955 [QIX08277.1]
  G4D55_03440 [QIX08180.1]
  G4D55_00565 [QIX07655.1]
  G4D55_04745 [QIX08419.1]
GH3
  G4D55_18985 (fragment) [QIX11023.1]
GH4
  G4D55_07810 [QIX08971.1]
  G4D55_14605 (MelA) [QIX10229.1]
  G4D55_01645 [QIX07852.1]
GH13
  G4D55_14115 [QIX10137.1]
  G4D55_01830 [QIX07888.1]
  G4D55_00670 (TreC) [QIX07675.1]
GH23
  G4D55_06335 [QIX08706.1]
  G4D55_16505 [QIX10568.1]
  G4D55_15565 [QIX10403.1]
  G4D55_04455 [QIX08366.1]
GH25
  G4D55_12835 [QIX09913.1]
  G4D55_18610 [QIX10955.1]
GH32
  G4D55_15150 [QIX10329.1]
GH38
  G4D55_19375 [QIX11092.1]
  G4D55_00280 [QIX07607.1]
GH43
  G4D55_01515 [QIX07828.1]
GH73
  G4D55_07740 [QIX08957.1]
  G4D55_14740 [QIX10256.1]
  G4D55_20000 [QIX11207.1]
GH77
  G4D55_07090 (MalQ) [QIX08843.1]
GH112
  G4D55_14880 (GnpA) [QIX10282.1]
  G4D55_05695 (GnpA) [QIX08594.1]
GH170
  G4D55_15855 [QIX10458.1]
  G4D55_01895 [QIX07901.1]
GH190
  G4D55_16905 [QIX10639.1]
GT2
  G4D55_18430 [QIX10920.1]
  G4D55_18395 [QIX10913.1]
  G4D55_18425 [QIX10919.1]
  G4D55_18835 [QIX10997.1]
  G4D55_18855 [QIX11001.1]
  G4D55_18760 [QIX10983.1]
  G4D55_18840 [QIX10998.1]
  G4D55_02325 [QIX07984.1]
  G4D55_00635 [QIX07668.1]
GT4
  G4D55_12940 [QIX09933.1]
  G4D55_12930 [QIX09931.1]
  G4D55_18845 [QIX10999.1]
  G4D55_18860 [QIX11002.1]
GT5
  G4D55_02995 (GlgA) [QIX08100.1]
GT28
  G4D55_12395 (MurG) [QIX09832.1]
GT35
  G4D55_07085 [QIX08842.1]
  G4D55_18385 [QIX10911.1]
GT51
  G4D55_09955 [QIX09371.1]
  G4D55_11695 [QIX09702.1]
  G4D55_09945 [QIX09370.1]
  G4D55_01405 [QIX07808.1]
GT119
  G4D55_12400 (FtsW) [QIX09833.1]
  G4D55_00160 [QIX07583.1]
  G4D55_09645 [QIX09311.1]
GT121
  G4D55_19565 [QIX11127.1]
GTnc
  G4D55_16685 [QIX10602.1]
CE4
  G4D55_13120 [QIX09965.1]
  G4D55_12980 [QIX09940.1]
  G4D55_14670 [QIX10242.1]
  G4D55_14675 [QIX10243.1]
CE9
  G4D55_06670 (NagA) [QIX08766.1]
  G4D55_14620 (NagA) [QIX10232.1]
  G4D55_01390 [QIX07805.1]
CBM48+GH13
  G4D55_18375 (PulA) [QIX10909.1]
CBM66+GH32+CBM66
  G4D55_15840 [QIX10455.1]
CBMnc+GH13
  G4D55_18465 (GlgB) [QIX10926.1]